Atrazine degradation - Rhizobium laguerreae
KEGG pathway rlw00791
Organism: Rhizobium laguerreae (Prokaryotes > Bacteria > Alphaproteobacteria > Rhizobium)
Genes are placed on KEGG's reference pathway by orthology. The organism may not use every step.
Class: Metabolism > Xenobiotics biodegradation and metabolism

[Reactions]
* Urea => CO2. Urea + H2O <=> CO2 + 2 Ammonia (R00131, EC 3.5.1.5). Catalysed by urease subunit alpha: ureC (RlegWSM1455_16635); urease subunit beta: RlegWSM1455_16660; urease subunit gamma: RlegWSM1455_16670.
* Urea => Urea-1-carboxylate. ATP + Urea + HCO3- <=> ADP + Orthophosphate + Urea-1-carboxylate (R00774, EC 6.3.4.6). Catalysed by urea/guanidine carboxylase: RlegWSM1455_25010, uca (RlegWSM1455_32800).
* Urea-1-carboxylate => CO2. Urea-1-carboxylate + H2O <=> 2 CO2 + 2 Ammonia (R00005, EC 3.5.1.54). Catalysed by allophanate hydrolase: atzF (RlegWSM1455_32805), RlegWSM1455_10020.
* Urea => HCO3-. Urea + 2 H2O <=> HCO3- + 2 Ammonia (R13420, EC 3.5.1.5). Catalysed by urease subunit alpha: ureC; urease subunit beta: RlegWSM1455_16660; urease subunit gamma: RlegWSM1455_16670.
* Hydroxyatrazine => N-Isopropylammelide. Hydroxyatrazine + H2O <=> N-Isopropylammelide + Ethylamine (R05559, EC 3.5.4.43). Catalysed by hydroxydechloroatrazine ethylaminohydrolase: RlegWSM1455_33600.
* Cyanuric acid => 1-Carboxybiuret. Cyanuric acid + H2O <=> 1-Carboxybiuret (R12332, EC 3.5.2.15). Catalysed by cyanuric acid amidohydrolase: atzD (RlegWSM1455_33685).
* Biuret => Urea-1-carboxylate. Biuret + H2O <=> Urea-1-carboxylate + Ammonia (R05563, EC 3.5.1.84). Catalysed by biuret amidohydrolase: RlegWSM1455_33680, RlegWSM1455_12965.
* 2-Chloro-4-hydroxy-6-amino-1,3,5-triazine => Ammelide. 2-Chloro-4-hydroxy-6-amino-1,3,5-triazine + H2O <=> Ammelide + Hydrochloric acid (R06966, EC 3.5.4.43). Catalysed by hydroxydechloroatrazine ethylaminohydrolase: RlegWSM1455_33600.
* ATP + Guanidine + HCO3- <=> ADP + Orthophosphate + Carboxyguanidine (R13626, EC 6.3.4.26). Catalysed by urea/guanidine carboxylase: RlegWSM1455_25010, uca.
